A KEGG organism pathway
Organism: Kingella oralis (Prokaryotes > Bacteria > Betaproteobacteria > Kingella)
Projected from a reference pathway through KEGG orthologs, so not all of it need apply to this organism.
Only part of this genome's gene assignments is listed here.

Reactions:
  L-Lysine <=> D-Lysine (R00460, EC 5.1.1.10). Catalysed by amino-acid racemase: alr (H3L93_00690).
  [Dihydrolipoyllysine-residue succinyltransferase] S-glutaryldihydrolipoyllysine => Glutaryl-CoA. Glutaryl-CoA + Enzyme N6-(dihydrolipoyl)lysine <=> CoA + [Dihydrolipoyllysine-residue succinyltransferase] S-glutaryldihydrolipoyllysine (R02571, EC 2.3.1.61). Catalysed by 2-oxoglutarate dehydrogenase E2 component (dihydrolipoamide succinyltransferase): odhB (H3L93_05355).

The pathway described above: Lysine degradation - Kingella oralis
KEGG pathway koa00310
Class: Metabolism > Amino acid metabolism
